cyanidin 3,7-diglucoside polyacylation biosynthesis

Organism: Prunus persica
Source: PpersicaCyc enzyme list, placed on PMN pathways by enzyme name (computationally predicted pathway/genome database)

Steps:
1. cyanidin 3,7-di-O-β-D-glucoside + 1-O-4-hydroxybenzoyl-β-D-glucose => cyanidin 3-O-glucoside-7-O-(6-O-(p-hydroxybenzoyl)-glucoside) + D-glucopyranose (EC 2.3.1.-; RXN-15372)
   enzyme: cyanidin 3,7-diglucoside acyltransferase, encoded by Prupe.6G218700, Prupe.8G148400, Prupe.8G147900, Prupe.8G129900, Prupe.8G147700, Prupe.8G147800, Prupe.8G148300, Prupe.8G130000, Prupe.8G147500, Prupe.8G148000, Prupe.8G148500
2. cyanidin 3-O-glucoside-7-O-(6-O-(p-hydroxybenzoyl)-glucoside) + 1-O-4-hydroxybenzoyl-β-D-glucose => cyanidin 3-O-glucoside-7-O-(6-O-(4-O-(glucosyl)-oxybenzoyl)-glucoside) + 4-hydroxybenzoate + H+ (EC 2.4.1.-; RXN-15373)
   no enzyme is linked to this step in the database
3. cyanidin 3-O-glucoside-7-O-(6-O-(4-O-(glucosyl)-oxybenzoyl)-glucoside) + 1-O-4-hydroxybenzoyl-β-D-glucose => cyanidin 3-O-glucoside-7-O-(6-O-(4-O-(6-O-(p-hydroxybenzoyl)-glucosyl)-oxybenzoyl)-glucoside) + D-glucopyranose (EC 2.3.1.-; RXN-15374)
   enzyme: cyanidin 3-O-glucoside-7-O-(6-O-(4-O-(glucosyl)-oxybenzoyl)-glucoside) acyltransferase, encoded by Prupe.6G218700, Prupe.8G148400, Prupe.8G147900, Prupe.8G129900, Prupe.8G147700, Prupe.8G147800, Prupe.8G148300, Prupe.8G130000, Prupe.8G147500, Prupe.8G148000, Prupe.8G148500

Genes (11): Prupe.6G218700, Prupe.8G148400, Prupe.8G147900, Prupe.8G129900, Prupe.8G147700, Prupe.8G147800, Prupe.8G148300, Prupe.8G130000, Prupe.8G147500, Prupe.8G148000, Prupe.8G148500

Identifier: PWY-7464
Pathway class: Anthocyanin Biosynthesis
Linked pathways: cyanidin 3,7-di-O-β-D-glucoside -> cyanidin diglucoside biosynthesis (acyl-glucose dependent)
Expected taxonomic range: Magnoliopsida
Expected taxonomic range: Magnoliopsida
References: PMID 19554240, 7763601, 20971893, 22673029, 24179131

Summary (from the reference record of this pathway):
The occurrence of 7-polyacylated anthocyanins as the main pigments inducing blue color(s) in flowers has been reported from various plant families [PMID 19554240]. Many of them are delphinidin derivatives which have been found in the Campanulaceae family, for instance violdelphin (see violdelphin biosynthesis) [PMID 7763601]. The formation of this pigment, i.e. violdelphin is different from the anthocyanin 3,5-glucoside derivatives, for instance found in the Gentianaceae family (see gentiodelphin biosynthesis) where gentiodelphin fulfills the same function as violdelphin in conferring blue flower colors to this species. The formation of 7-polyacylated cyanidins (this pathway) has its beginning with cyanidin 3,7-di-O-β-D-glucoside which has been formed as a crucial compound before [PMID 20971893, 22673029] (see cyanidin diglucoside biosynthesis (acyl-glucose dependent)). The progression of the cyanidin 3,7-diglucoside polyacylation biosynthesis has been elucidated by enzymes isolated from sepals of Delphinium grandiflorum assayed with cyanidin 3,7-diglucoside derivative intermediates deduced from the delphinidin 3-rutinoside 7-diglucosides of the violdelphin biosynthesis. The noteworthiness of this pathway is the utilization of one acyl-glucose donor, i.e. 1-O-4-hydroxybenzoyl-β-D-glucose by both glucosyltransferases and acetyltransferases which further furnish the cyanidin 7-O-side chain. The donor provides both glucosyl- and p-hydroxybenzoyl groups and in doing so serves as a zwitter donor in the cyanidin 3,7-diglucoside polyacylation biosynthesis [PMID 24179131]. The two acylation steps in the pathway, i.e. the conversion of cyanidin 3,7-di-O-β-D-glucoside to cyanidin 3-O-glucoside-7-O-(6-O-(p-hydroxybenzoyl)-glucoside) and cyanidin 3-O-glucoside-7-O-(6-O-(4-O-(glucosyl)-oxybenzoyl)-glucoside) to cyanidin 3-O-glucoside-7-O-(6-O-(4-O-(6-O-(p-hydroxybenzoyl)-glucosyl)-oxybenzoyl)-glucoside) have been demonstrated in crude extracts from sepals of Delphinium grandiflorum. Although the cDNA (SCPL2) for the acyl-glucose dependent anthocyanin glucoside(s) acyltransferase was obtained the expression in an recombinant organism failed but its molecular function could be confirmed in vivo in white Delphinium varieties where the gene was absent [PMID 24179131]. Two cDNA's encoding for the acyl-glucose dependent anthocyanin 7-O-(6-O-(p-hydroxybenzoyl)-glucoside) glucosyltransferase catalyzing the conversion of cyanidin 3-O-glucoside-7-O-(6-O-(p-hydroxybenzoyl)-glucoside) to cyanidin 3-O-glucoside-7-O-(6-O-(4-O-(glucosyl)-oxybenzoyl)-glucoside) were also isolated, expressed in E. coli and biochemically identified. Both, glucosyltransferase and acyltransferase were localized to the vacuole which coincides with the localization of violdelphin [PMID 24179131] and the occurrence of other enzymes of the pathway [PMID 20971893, 22673029].
